One subsystem of EMBL GEMs Salibacterium qingdaonense CGMCC 1 6134, a genome-scale metabolic model of Salibacterium qingdaonense CGMCC 1 6134: 3 reactions and 1 gene.
The model file names no subsystems; reactions are grouped by the subsystem or pathway that their identifiers have in BiGG, VMH, KEGG or MetaCyc, so a group may be only a fragment of its pathway.

- ATP + Coenzyme A + Hexadecanoate (n-C16:0) -> AMP + Palmitoyl-CoA (n-C16:0CoA) + Diphosphate in the cytosol. Fatty acid  CoA ligase  hexadecanoate (EC 6.2.1.3), encoded by WP_090925437.1.
- ATP + Coenzyme A + Hexadecenoate (n-C16:1) -> AMP + Hexadecenoyl-CoA (n-C16:1CoA) + Diphosphate in the cytosol. Fatty acid  CoA ligase  hexadecenoate, encoded by WP_090925437.1.
- ATP + Coenzyme A + Octadecenoate (n-C18:1) -> AMP + Octadecenoyl-CoA (n-C18:1CoA) + Diphosphate in the cytosol. Fatty acid  CoA ligase  octadecenoate, encoded by WP_090925437.1.

Subsystem: Fatty acid activation